A KEGG organism pathway
Organism: Paenibacillus lautus (Prokaryotes > Bacteria > Bacilli > Paenibacillus)
The steps and any description are KEGG's general ones. This genome's genes are matched to them by orthology.

[Interactions and regulation (reference wiring, genes placed by orthology)]
- ptsP activates D5F53_05960 [ptsH]/D5F53_20045 [ptsH]/D5F53_21515 [ptsH] by phosphorylation.
- D5F53_05960 [ptsH]/D5F53_20045 [ptsH]/D5F53_21515 [ptsH] activates the complex of D5F53_10125 [crr] + D5F53_25600 [ptsG], D5F53_10130 [nagE], D5F53_10125 [crr], D5F53_10920 [scrA], the complex of D5F53_16215 [treB] + D5F53_10125 [crr], D5F53_12415 [celB], D5F53_30840 [cmtB]/D5F53_30830 [mtlA], the complex of D5F53_05940 [ulaA] + D5F53_05930 [ulaC] + D5F53_05935 [ulaB], D5F53_20115 [ptsG]/D5F53_21520 [ptsG] and D5F53_23985 [manP] by phosphorylation.
- The complex of D5F53_10125 [crr] + D5F53_25600 [ptsG] is linked to D-Glucose 6-phosphate (relation type not given).
- D5F53_20115 [ptsG]/D5F53_21520 [ptsG] is linked to D-Glucose 6-phosphate (relation type not given).
- D5F53_10130 [nagE] is linked to N-Acetyl-D-glucosamine 6-phosphate (relation type not given).
- D5F53_10125 [crr] is linked to Maltose 6'-phosphate/D-Glucose 6-phosphate (relation type not given).
- D5F53_10920 [scrA] is linked to Sucrose 6-phosphate (relation type not given).
- D5F53_10125 [crr] is linked to Arbutin 6-phosphate/Salicin 6-phosphate/6-Phospho-beta-D-glucosyl-(1,4)-D-glucose (relation type not given).
- D5F53_10125 [crr] is linked to N-Acetylmuramic acid 6-phosphate (relation type not given).
- The complex of D5F53_16215 [treB] + D5F53_10125 [crr] is linked to alpha,alpha'-Trehalose 6-phosphate (relation type not given).
- D5F53_23985 [manP] activates D-Mannose 6-phosphate by phosphorylation.
- D5F53_30840 [cmtB]/D5F53_30830 [mtlA] is linked to D-Mannitol 1-phosphate (relation type not given).
- The complex of D5F53_05940 [ulaA] + D5F53_05930 [ulaC] + D5F53_05935 [ulaB] is linked to L-Ascorbate 6-phosphate (relation type not given).
- D5F53_12415 [celB] is linked to N,N'-Diacetylchitobiose 6'-phosphate/6-Phospho-beta-D-glucosyl-(1,4)-D-glucose (relation type not given).
- D5F53_05960 [ptsH]/D5F53_20045 [ptsH]/D5F53_21515 [ptsH] activates D5F53_04720 [fruA] by phosphorylation.
- D-Glucose is linked to the complex of D5F53_10125 [crr] + D5F53_25600 [ptsG] (relation type not given).
- pfkB is linked to beta-D-Fructose 1,6-bisphosphate (relation type not given).
- N-Acetyl-D-glucosamine is linked to D5F53_10130 [nagE] (relation type not given).
- Maltose/D-Glucose is linked to D5F53_10125 [crr] (relation type not given).
- D-Glucose/D-Glucoside is linked to D5F53_20115 [ptsG]/D5F53_21520 [ptsG] (relation type not given).
- Sucrose is linked to D5F53_10920 [scrA] (relation type not given).
- Arbutin/Salicin/Cellobiose is linked to D5F53_10125 [crr] (relation type not given).
- alpha,alpha-Trehalose is linked to the complex of D5F53_16215 [treB] + D5F53_10125 [crr] (relation type not given).
- N-Acetylmuramate is linked to D5F53_10125 [crr] (relation type not given).
- Mannitol is linked to D5F53_30840 [cmtB]/D5F53_30830 [mtlA] (relation type not given).
- D-Mannose activates D5F53_23985 [manP] by phosphorylation.
- Ascorbate is linked to the complex of D5F53_05940 [ulaA] + D5F53_05930 [ulaC] + D5F53_05935 [ulaB] (relation type not given).
- Cellobiose/Chitobiose is linked to D5F53_12415 [celB] (relation type not given).

[Genes]
- ptsP (D5F53_05965): phosphoenolpyruvate--protein phosphotransferase [K08483; EC 2.7.3.9]
- ptsP (D5F53_20110): phosphoenolpyruvate--protein phosphotransferase [K08483; EC 2.7.3.9]
- ptsP (D5F53_21510): phosphoenolpyruvate--protein phosphotransferase [K08483; EC 2.7.3.9]
- D5F53_05960: HPr family phosphocarrier protein [K02784]
- D5F53_20045: HPr family phosphocarrier protein [K02784]
- D5F53_21515: HPr family phosphocarrier protein [K02784]
- D5F53_20115: PTS glucose transporter subunit IIA [K20118; EC 2.7.1.199]
- D5F53_21520: PTS glucose transporter subunit IICBA [K20118; EC 2.7.1.199]
- D5F53_10125: PTS glucose transporter subunit IIA [K02777; EC 2.7.1.-]
- D5F53_25600: PTS glucose transporter subunit IIB [K02779; EC 2.7.1.199]
- D5F53_10130: PTS sugar transporter [K02804; EC 2.7.1.193]
- D5F53_10920: PTS sugar transporter subunit IIA [K02810; EC 2.7.1.211]
- D5F53_16215: PTS trehalose transporter subunit IIBC [K02819; EC 2.7.1.201]
- D5F53_23985: PTS mannose transporter subunit IIABC [K25814; EC 2.7.1.191]
- D5F53_30840: PTS mannitol transporter subunit IIA [K02798; EC 2.7.1.197]
- D5F53_30830: PTS mannitol transporter subunit IICBA [K02800; EC 2.7.1.197]
- D5F53_12415: PTS sugar transporter subunit IIC [K02761]
- D5F53_05930: PTS sugar transporter subunit IIA [K02821; EC 2.7.1.194]
- D5F53_05935: PTS sugar transporter subunit IIB [K02822; EC 2.7.1.194]
- D5F53_05940: PTS ascorbate transporter subunit IIC [K03475]
- D5F53_04720: PTS fructose transporter subunit IIC [K02770; EC 2.7.1.202]
- pfkB (D5F53_04715): 1-phosphofructokinase [K00882; EC 2.7.1.56]

The pathway described above: Phosphotransferase system (PTS) - Paenibacillus lautus
KEGG pathway plw02060
Class: Environmental Information Processing > Membrane transport
